menaquinol-10 biosynthesis in Roseitalea porphyridii
Subsystem of Roseitalea-porphyridii (paromita98/RECONSTRUCTION-OF-GENOME-SCALE-METABOLIC-MODEL), a genome-scale metabolic model of Roseitalea porphyridii. It holds 3 reactions and 1 gene.

- S-Adenosyl-L-methionine + Demethylphylloquinone → H+ + S-Adenosyl-homocysteine + Vitamin K1 in the cytosol. rxn04674 (EC 2.1.1.163), encoded by NZ_CP036532_1_336396_335626.
- S-Adenosyl-L-methionine + 2-Demethylmenaquinol 8 → H+ + S-Adenosyl-homocysteine + Menaquinol 8 in the cytosol. S-adenosylmethione:2-demthylmenaquinole methyltransferase (menaquinone 8) (EC 2.1.1.163), encoded by NZ_CP036532_1_336396_335626.
- S-Adenosyl-L-methionine + 2-[(2E,6E,10E,14E,18E)-3,7,11,15,19,23-hexamethyltetracosa-2,6,10,14,18,22-hexaen-1-yl]naphthalene-1,4-diol → H+ + S-Adenosyl-homocysteine + Menaquinol6 in the cytosol. RXN-9220 (EC 2.1.1.163), encoded by NZ_CP036532_1_336396_335626.